One subsystem of EMBL GEMs Fulvivirga imtechensis AK7, a genome-scale metabolic model of Fulvivirga imtechensis AK7: 11 reactions and 15 genes.
The model file names no subsystems; reactions are grouped by the subsystem or pathway that their identifiers have in BiGG, VMH, KEGG or MetaCyc, so a group may be only a fragment of its pathway.

1. Oxoglutarate dehydrogenase (dihydrolipoamide S-succinyltransferase), EC 2.3.1.61
   CoA + S Succinyldihydrolipoamide => Succinyl-CoA + Dihydrolipoamide  (cytosol)
   Genes: WP_009580135.1

2. Succinyl-CoA synthetase (ADP-forming), EC 6.2.1.5
   ATP + CoA + Succinate <=> ADP + Phosphate + Succinyl-CoA  (cytosol)
   Genes: WP_009580988.1 and WP_009583640.1

3. Fumarase, EC 4.2.1.2
   Fumarate + H2O <=> L-Malate  (cytosol)
   Genes: WP_009581735.1

4. Malate dehydrogenase, EC 1.1.1.37
   L-Malate + NAD+ <=> H+ + NADH + Oxaloacetate  (cytosol)
   Genes: WP_009577547.1 or WP_009578428.1 or WP_009578740.1 or WP_009581440.1

5. Citrate synthase, EC 2.3.3.3
   Acetyl-CoA + H2O + Oxaloacetate => Citrate + CoA + H+  (cytosol)
   Genes: WP_009579013.1

6. Aconitase, EC 4.2.1.3
   Citrate <=> Isocitrate  (cytosol)
   Genes: WP_009579517.1 or WP_009580392.1

7. Aconitase (half-reaction B, Isocitrate hydro-lyase), EC 4.2.1.3
   Cis-Aconitate + H2O <=> Isocitrate  (cytosol)
   Genes: WP_009579517.1

8. Isocitrate dehydrogenase (NADP), EC 1.1.1.42
   Isocitrate + NADP+ <=> 2-Oxoglutarate + CO2 + NADPH  (cytosol)
   Genes: WP_009580283.1

9. 2-Oxogluterate dehydrogenase, EC 2.3.1.61
   2-Oxoglutarate + CoA + NAD+ => CO2 + NADH + Succinyl-CoA  (cytosol)
   Genes: WP_009580132.1 and WP_009580135.1 and WP_009580136.1

10. 2 oxoglutarate decarboxylase, EC 4.1.1.71
   2-Oxoglutarate + H+ => CO2 + Succinic semialdehyde  (cytosol)
   Genes: WP_009580136.1 or WP_040495422.1

11. Aconitase (half-reaction A, Citrate hydro-lyase), EC 4.2.1.3
   Citrate <=> Cis-Aconitate + H2O  (cytosol)
   Genes: WP_009579517.1

Genes: WP_009579517.1, WP_009580392.1, WP_009580135.1, WP_009580132.1, WP_009580136.1, WP_009579013.1, WP_009581735.1, WP_009580283.1, WP_009577547.1, WP_009578428.1, WP_009578740.1, WP_009581440.1, WP_040495422.1, WP_009580988.1, WP_009583640.1

Subsystem: Citric Acid Cycle